# P2ry6
Organism: Rattus norvegicus (translated from human by orthology)
Modification: phosphorylation
Evidence: text mining, prediction, high-throughput screens or automatic expansion of pathway diagrams; not curated as such by hand; the effect may be indirect
Protein name: P2Y purinoceptor 6

Proteins and sites reported downstream:
1. Ctnnb1: Ser675 [REACH; PMID 28550303]